A KEGG organism pathway
Organism: Medicago truncatula (barrel medic) (Eukaryotes > Plants > Eudicots > Pea family)
Projected from a reference pathway through KEGG orthologs, so not all of it need apply to this organism.

Reaction sequence 1:
(1) L-Ornithine <=> L-Glutamate 5-semialdehyde. L-Ornithine + 2-Oxoglutarate <=> L-Glutamate 5-semialdehyde + L-Glutamate (R00667, EC 2.6.1.13). Catalysed by ornithine--oxo-acid transaminase: 120577437.
(2) L-Glutamate 5-semialdehyde <=> (S)-1-Pyrroline-5-carboxylate. L-Glutamate 5-semialdehyde <=> (S)-1-Pyrroline-5-carboxylate + H2O (R03314). Non-enzymatic.
(3) (S)-1-Pyrroline-5-carboxylate <=> L-Proline. L-Proline + NAD+ <=> (S)-1-Pyrroline-5-carboxylate + NADH + H+ (R01248, EC 1.5.1.2). Catalysed by pyrroline-5-carboxylate reductase: 11414041. Alternatively: L-Proline + NADP+ <=> (S)-1-Pyrroline-5-carboxylate + NADPH + H+ (R01251, EC 1.5.1.2). Catalysed by pyrroline-5-carboxylate reductase: 11414041.
(4) L-Proline => (S)-1-Pyrroline-5-carboxylate. L-Proline + Quinone <=> (S)-1-Pyrroline-5-carboxylate + Hydroquinone (R01253, EC 1.5.5.2). Catalysed by proline dehydrogenase: 11439289, 25495522, 25495523, 25495524.

Reaction sequence 2:
(1) L-Glutamate => L-Glutamyl 5-phosphate. ATP + L-Glutamate <=> ADP + L-Glutamyl 5-phosphate (R00239, EC 2.7.2.11). Catalysed by delta-1-pyrroline-5-carboxylate synthetase: 11410328, 25491556, 25498588.
(2) L-Glutamyl 5-phosphate => L-Glutamate 5-semialdehyde. L-Glutamate 5-semialdehyde + Orthophosphate + NADP+ <=> L-Glutamyl 5-phosphate + NADPH + H+ (R03313, EC 1.2.1.41). Catalysed by delta-1-pyrroline-5-carboxylate synthetase: 11410328, 25491556, 25498588.
(3) L-Glutamate 5-semialdehyde <=> (S)-1-Pyrroline-5-carboxylate. L-Glutamate 5-semialdehyde <=> (S)-1-Pyrroline-5-carboxylate + H2O (R03314). Non-enzymatic.
(4) (S)-1-Pyrroline-5-carboxylate <=> L-Proline. Reaction R01251 (11414041), as in step 3 of reaction sequence 1.

Reaction sequence 3:
(1) L-Arginine => L-Ornithine. L-Arginine + H2O <=> L-Ornithine + Urea (R00551, EC 3.5.3.1). Catalysed by arginase: 11420737, 11423071, 25480222.
(2) L-Ornithine => Putrescine. L-Ornithine <=> Putrescine + CO2 (R00670, EC 4.1.1.17). Catalysed by ornithine decarboxylase: 11426024.

Reaction sequence 4 (genes listed for only part of it):
(1) L-Arginine => Agmatine. L-Arginine <=> Agmatine + CO2 (R00566, EC 4.1.1.19). Catalysed by arginine decarboxylase: 11438086.
(2) Agmatine => Putrescine. Reaction R01157. No gene is listed for this step.
(3) New starting compound: S-Adenosyl-L-methionine => S-Adenosylmethioninamine. S-Adenosyl-L-methionine + H+ <=> S-Adenosylmethioninamine + CO2 (R00178, EC 4.1.1.50). Catalysed by S-adenosylmethionine decarboxylase: 11415164, 11437834, 25479432, 25480154, 25497643, 25497644, 25497645, 25501498.
(4) S-Adenosylmethioninamine + Putrescine => Spermidine. S-Adenosylmethioninamine + Putrescine <=> 5'-Methylthioadenosine + Spermidine (R01920, EC 2.5.1.16). Catalysed by spermidine synthase: 11405952, 11417417, 25482358, 25489544, 25501297.

Further reactions:
N4-Acetylaminobutanal => 4-Acetamidobutanoate. N4-Acetylaminobutanal + NAD+ + H2O <=> 4-Acetamidobutanoate + NADH + H+ (R05050, EC 1.2.1.3). Catalysed by aldehyde dehydrogenase (NAD+): 11411505, 11413753, 11433409, 11441005, 11443205, 25482459, 25489543, 25492569, 25501312; aldehyde dehydrogenase family 7 member A1: 11437741.
L-Glutamate 5-semialdehyde => L-Glutamate. L-Glutamate 5-semialdehyde + NADP+ + H2O <=> L-Glutamate + NADPH + H+ (R13148, EC 1.2.1.88). Catalysed by 1-pyrroline-5-carboxylate dehydrogenase: 11442772.
L-Arginine => N(omega)-Hydroxyarginine. L-Arginine + Oxygen + NADPH + H+ <=> N(omega)-Hydroxyarginine + NADP+ + H2O (R00558, EC 1.14.13.39). Catalysed by nitric oxide-associated protein 1, plant: 11423839.
N(omega)-Hydroxyarginine => Nitric oxide. NADPH + 2 N(omega)-Hydroxyarginine + 2 Oxygen + H+ <=> NADP+ + 2 Nitric oxide + 2 L-Citrulline + 2 H2O (R00111, EC 1.14.13.39). Catalysed by nitric oxide-associated protein 1, plant: 11423839.
4-Guanidinobutanamide => 4-Guanidinobutanoate. 4-Guanidinobutanamide + H2O <=> 4-Guanidinobutanoate + Ammonia (R03180, EC 3.5.1.4). Catalysed by amidase: 11406438, 11427108, 25492802, 25492807, 25501765, 25501768, 25501769, 25501770.
Agmatine => N-Carbamoylputrescine. Agmatine + H2O <=> N-Carbamoylputrescine + Ammonia (R01416, EC 3.5.3.12). Catalysed by agmatine deiminase: 11445422.
N-Carbamoylputrescine => Putrescine. N-Carbamoylputrescine + H2O <=> Putrescine + CO2 + Ammonia (R01152, EC 3.5.1.53). Catalysed by N-carbamoylputrescine amidase: 11406591.
4-Aminobutyraldehyde => 4-Aminobutanoate. 4-Aminobutyraldehyde + NADP+ + H2O <=> 4-Aminobutanoate + NADPH + H+ (R01986, EC 1.2.1.3). Catalysed by aldehyde dehydrogenase (NAD+): 11411505, 11413753, 11433409, 11441005, 11443205, 25482459, 25489543, 25492569, 25501312; aldehyde dehydrogenase family 7 member A1: 11437741.
4-Aminobutyraldehyde => 4-Aminobutanoate. 4-Aminobutyraldehyde + NAD+ + H2O <=> 4-Aminobutanoate + NADH + H+ (R02549, EC 1.2.1.3). Catalysed by aldehyde dehydrogenase (NAD+): 11411505, 11413753, 11433409, 11441005, 11443205, 25482459, 25489543, 25492569, 25501312; aldehyde dehydrogenase family 7 member A1: 11437741.
Spermidine => 4-Aminobutyraldehyde. Spermidine + Oxygen + H2O <=> 1,3-Diaminopropane + 4-Aminobutyraldehyde + Hydrogen peroxide (R01914, EC 1.5.3.14). Catalysed by polyamine oxidase: 11410415.
Spermine => Spermidine. Spermine + Oxygen + H2O <=> Spermidine + 3-Aminopropanal + Hydrogen peroxide (R09076, EC 1.5.3.16, 1.5.3.17). Catalysed by spermine oxidase: 11441600; polyamine oxidase: 11410415; polyamine oxidase: 11426561, 11435419, 25490550.
Spermidine => Putrescine. Spermidine + Oxygen + H2O <=> Putrescine + 3-Aminopropanal + Hydrogen peroxide (R09077, EC 1.5.3.17). Catalysed by polyamine oxidase: 11426561, 11435419, 25490550.
L-Glutamate 5-semialdehyde => L-Glutamate. L-Glutamate 5-semialdehyde + NAD+ + H2O <=> L-Glutamate + NADH + H+ (R00245, EC 1.2.1.88). Catalysed by 1-pyrroline-5-carboxylate dehydrogenase: 11442772.
(S)-1-Pyrroline-5-carboxylate => L-Glutamate. (S)-1-Pyrroline-5-carboxylate + NAD+ + 2 H2O <=> L-Glutamate + NADH + H+ (R00707, EC 1.2.1.88). Catalysed by 1-pyrroline-5-carboxylate dehydrogenase: 11442772.
L-Proline => Hydroxyproline. L-Proline + 2-Oxoglutarate + Oxygen <=> Hydroxyproline + Succinate + CO2 (R01252, EC 1.14.11.2). Catalysed by prolyl 4-hydroxylase: 11408557, 11410838, 11417773, 11420577, 11434433, 11437130, 11437832, 11438677, 11439917, 11440759, 11441117, 11441546, 11441547, 11442741, 120579749, 25496532.
L-1-Pyrroline-3-hydroxy-5-carboxylate => Hydroxyproline. Hydroxyproline + NAD+ <=> L-1-Pyrroline-3-hydroxy-5-carboxylate + NADH + H+ (R03291, EC 1.5.1.2). Catalysed by pyrroline-5-carboxylate reductase: 11414041.
L-1-Pyrroline-3-hydroxy-5-carboxylate => Hydroxyproline. Hydroxyproline + NADP+ <=> L-1-Pyrroline-3-hydroxy-5-carboxylate + NADPH + H+ (R03293, EC 1.5.1.2). Catalysed by pyrroline-5-carboxylate reductase: 11414041.
L-4-Hydroxyglutamate semialdehyde => L-erythro-4-Hydroxyglutamate. L-erythro-4-Hydroxyglutamate + NADH + H+ <=> L-4-Hydroxyglutamate semialdehyde + NAD+ + H2O (R05051, EC 1.2.1.88). Catalysed by 1-pyrroline-5-carboxylate dehydrogenase: 11442772.
L-erythro-4-Hydroxyglutamate => (4R)-4-Hydroxy-2-oxoglutarate. L-erythro-4-Hydroxyglutamate + 2-Oxoglutarate <=> (4R)-4-Hydroxy-2-oxoglutarate + L-Glutamate (R05052, EC 2.6.1.1). Catalysed by aspartate aminotransferase, chloroplastic: 25481947; aspartate aminotransferase, cytoplasmic: 25490097; aspartate aminotransferase, mitochondrial: 11408458, 11419383.
L-1-Pyrroline-3-hydroxy-5-carboxylate => L-erythro-4-Hydroxyglutamate. L-1-Pyrroline-3-hydroxy-5-carboxylate + NAD+ + 2 H2O <=> L-erythro-4-Hydroxyglutamate + NADH + H+ (R04444, EC 1.2.1.88). Catalysed by 1-pyrroline-5-carboxylate dehydrogenase: 11442772.
L-1-Pyrroline-3-hydroxy-5-carboxylate => L-erythro-4-Hydroxyglutamate. L-1-Pyrroline-3-hydroxy-5-carboxylate + NADP+ + 2 H2O <=> L-erythro-4-Hydroxyglutamate + NADPH + H+ (R04445, EC 1.2.1.88). Catalysed by 1-pyrroline-5-carboxylate dehydrogenase: 11442772.
Peptide => L-Proline. Peptide + H2O <=> L-Proline + Peptide (R00135, EC 3.4.11.5). Catalysed by proline iminopeptidase: 11421175.

Name of this pathway: Arginine and proline metabolism - Medicago truncatula (barrel medic)
KEGG pathway mtr00330
Class: Metabolism > Amino acid metabolism

Modules complete in this genome:
Polyamine biosynthesis, arginine => ornithine => putrescine (M00134)
Proline biosynthesis, glutamate => proline (M00015)
Proline degradation, proline => glutamate (M00970)
Proline metabolism (M00972)
